UMP biosynthesis via de novo pathway in Corynebacterium lowii

Class: Pyrimidine metabolism. Proteins placed by automatic annotation (unreviewed entries).

Sub-pathway: (S)-dihydroorotate from bicarbonate
Step 1 of 3: carbamoyl-phosphate synthase (glutamine-hydrolyzing) (EC 6.3.5.5); glutaminase (EC 3.5.1.2). Genes: carA (Clow_01971, A0A0Q0UGT9)
  hydrogencarbonate + L-glutamine + 2 ATP + H2O = carbamoyl phosphate + L-glutamate + 2 ADP + phosphate + 2 H(+) [RHEA:18633]
  L-glutamine + H2O = L-glutamate + NH4(+) [RHEA:15889]
Step 1 of 3: carbamoyl-phosphate synthase (glutamine-hydrolyzing) (EC 6.3.5.5); carbamoyl-phosphate synthase (ammonia) (EC 6.3.4.16). Genes: carB (Clow_01970, A0A0Q0U202)
  hydrogencarbonate + L-glutamine + 2 ATP + H2O = carbamoyl phosphate + L-glutamate + 2 ADP + phosphate + 2 H(+) [RHEA:18633]
  hydrogencarbonate + NH4(+) + 2 ATP = carbamoyl phosphate + 2 ADP + phosphate + 2 H(+) [RHEA:18029]
Step 2 of 3: aspartate carbamoyltransferase (EC 2.1.3.2). Genes: pyrB (Clow_01660, A0A0Q0UHB4)
  carbamoyl phosphate + L-aspartate = N-carbamoyl-L-aspartate + phosphate + H(+) [RHEA:20013]
Step 3 of 3: dihydroorotase (EC 3.5.2.3). Genes: pyrC (Clow_01659, A0A0Q0U252)
  (S)-dihydroorotate + H2O = N-carbamoyl-L-aspartate + H(+) [RHEA:24296]

Sub-pathway: orotate from (S)-dihydroorotate (quinone route)
Step 1 of 1: dihydroorotate dehydrogenase (quinone) (EC 1.3.5.2). Genes: pyrD (Clow_01897, A0A0Q0UGF6)
  (S)-dihydroorotate + a quinone = orotate + a quinol [RHEA:30187]

Sub-pathway: UMP from orotate
Step 1 of 2: orotate phosphoribosyltransferase (EC 2.4.2.10). Genes: pyrE_2 (Clow_01470, A0A0Q0UE46)
  orotidine 5'-phosphate + diphosphate = orotate + 5-phospho-alpha-D-ribose 1-diphosphate [RHEA:10380]
Step 2 of 2: orotidine-5'-phosphate decarboxylase (EC 4.1.1.23). Genes: pyrF (Clow_01969, A0A0Q1AGQ0)
  orotidine 5'-phosphate + H(+) = UMP + CO2 [RHEA:11596]
